L-leucine biosynthesis in Phycicoccus endophyticus

Class: Amino-acid biosynthesis. Proteins placed by automatic annotation (unreviewed entries).

Sub-pathway: L-leucine from 3-methyl-2-oxobutanoate
Step 1 of 4: 2-isopropylmalate synthase (EC 2.3.3.13). Genes: leuA (H9L10_04420, A0A7G9R3W3)
  3-methyl-2-oxobutanoate + acetyl-CoA + H2O = (2S)-2-isopropylmalate + CoA + H(+) [RHEA:21524]
Step 2 of 4: 3-isopropylmalate dehydratase (EC 4.2.1.33). Genes: leuD (H9L10_08245, A0A7G9QYC0), leuC (H9L10_08250, A0A7G9QYC1)
  (2R,3S)-3-isopropylmalate = (2S)-2-isopropylmalate [RHEA:32287]
Step 4 of 4: branched-chain-amino-acid transaminase (EC 2.6.1.42). Genes: H9L10_08370 (A0A7G9QYE1)
  L-valine + 2-oxoglutarate = 3-methyl-2-oxobutanoate + L-glutamate [RHEA:24813]
  L-isoleucine + 2-oxoglutarate = (S)-3-methyl-2-oxopentanoate + L-glutamate [RHEA:24801]
  L-leucine + 2-oxoglutarate = 4-methyl-2-oxopentanoate + L-glutamate [RHEA:18321]
